Heme O biosynthesis in Georhizobium profundi

Class: Porphyrin-containing compound metabolism. Proteins placed by automatic annotation (unreviewed entries).

Sub-pathway: heme O from protoheme
Step 1 of 1: heme o synthase (EC 2.5.1.141). Genes: ctaB (D5400_17320, A0A3S9B776)
  heme b + (2E,6E)-farnesyl diphosphate + H2O = Fe(II)-heme o + diphosphate [RHEA:28070]
